Citric acid cycle in Paeniclostridium sordellii SSCC26591
Subsystem of AGORA2 Paeniclostridium sordellii SSCC26591, a genome-scale metabolic model of Paeniclostridium sordellii SSCC26591, version 2.01. It holds 12 reactions and 11 genes.
Reactions are grouped by the subsystem they have in other AGORA2 strains.

1. 2-oxoglutarate synthase (irreversible) (OOR2)
   CO2 + Reduced ferredoxin + Succinyl-CoA => 2-Oxoglutarate + CoA + Oxidized ferredoxin + H+  (cytoplasm)
   Genes: Paeniclostridium_sordellii_SSCC26591__.RAST.CDS.3125 or Paeniclostridium_sordellii_SSCC26591__.RAST.CDS.1705 or Paeniclostridium_sordellii_SSCC26591__.RAST.CDS.1703 or Paeniclostridium_sordellii_SSCC26591__.RAST.CDS.3127 or Paeniclostridium_sordellii_SSCC26591__.RAST.CDS.3126 or Paeniclostridium_sordellii_SSCC26591__.RAST.CDS.1704 or Paeniclostridium_sordellii_SSCC26591__.RAST.CDS.3124 or Paeniclostridium_sordellii_SSCC26591__.RAST.CDS.1706

2. succinate dehyrdogenase (SUCD4), EC 1.3.99.1
   FADH2 + Ubiquinone-8 <=> FAD + Ubiquinol-8  (cytoplasm)

3. Aconitase (ACONT), EC 4.2.1.3
   Citrate <=> Isocitrate  (cytoplasm)

4. Isocitrate Dehydrogenase (NADP) (ICDHy), EC 1.1.1.42
   Isocitrate + NADP+ => 2-Oxoglutarate + CO2 + NADPH  (cytoplasm)

5. citrate synthase (CS), EC 2.3.3.1, 2.3.3.16, 2.3.3.3
   Acetyl-CoA + H2O + Oxaloacetate => Citrate + CoA + H+  (cytoplasm)

6. fumarate reductase (FRD3), EC 1.3.99.1
   2-Demethylmenaquinol 8 + Fumarate => 2-Demethylmenaquinone 8 + Succinate  (cytoplasm)

7. succinate dehydrogenase (SUCD1), EC 1.3.5.2
   FAD + Succinate <=> FADH2 + Fumarate  (cytoplasm)

8. fumarate reductase (FRD7), EC 1.3.99.1
   Fumarate + Ubiquinol-8 => Ubiquinone-8 + Succinate  (cytoplasm)

9. succinate dehydrogenase (irreversible) (SUCDi), EC 1.3.5.2
   Ubiquinone-8 + Succinate => Fumarate + Ubiquinol-8  (cytoplasm)

10. Fumarase (FUM), EC 4.2.1.2
   Fumarate + H2O <=> L-malate  (cytoplasm)
   Genes: Paeniclostridium_sordellii_SSCC26591__.RAST.CDS.1134 or Paeniclostridium_sordellii_SSCC26591__.RAST.CDS.1133

11. Malate Dehydrogenase (MDH), EC 1.1.1.299, 1.1.1.37
   L-malate + NAD+ <=> H+ + NADH + Oxaloacetate  (cytoplasm)

12. phosphoenolpyruvate carboxykinase (PPCKr), EC 4.1.1.49
   ATP + Oxaloacetate <=> ADP + CO2 + Phosphoenolpyruvate  (cytoplasm)
   Genes: Paeniclostridium_sordellii_SSCC26591__.RAST.CDS.638